A KEGG organism pathway
Organism: Streptomyces cinnabarinus (Prokaryotes > Bacteria > Actinomycetota > Streptomyces)
Projected from a reference pathway through KEGG orthologs, so not all of it need apply to this organism.

[Reactions]
5-epi-Valiolol 7-phosphate <=> 1-epi-Valienol 7-phosphate (R11244). Catalysed by cyclitol oxidoreductase: STRCI_000651.
Validoxylamine A 7'-phosphate => Validoxylamine A. Validoxylamine A 7'-phosphate + H2O <=> Validoxylamine A + Orthophosphate (R11240, EC 3.1.3.101). Catalysed by validoxylamine A 7'-phosphate phosphatase: STRCI_006247.
Acarbose => Acarbose 7IV-phosphate. ATP + Acarbose <=> ADP + Acarbose 7IV-phosphate (R11184, EC 2.7.1.187). Catalysed by acarbose 7IV-phosphotransferase: STRCI_006855.
D-Glucose 1-phosphate => dTDP-glucose. dTTP + D-Glucose 1-phosphate <=> Diphosphate + dTDP-glucose (R02328, EC 2.7.7.24). Catalysed by glucose-1-phosphate thymidylyltransferase: rfbA (STRCI_006090), STRCI_006231, STRCI_007422.
dTDP-glucose => dTDP-4-oxo-6-deoxy-D-glucose. dTDP-glucose <=> dTDP-4-oxo-6-deoxy-D-glucose + H2O (R06513, EC 4.2.1.46). Catalysed by dTDP-glucose 4,6-dehydratase: rfbB (STRCI_006091), rfbB (STRCI_006232), rfbB (STRCI_007423).

[Compounds on the reference map, across all species]
D-Glucose 1-phosphate; dTDP-glucose; dTDP-4-amino-4,6-dideoxy-D-glucose; Acarbose; dTDP-4-oxo-6-deoxy-D-glucose; Validamycin A; 2-epi-5-epi-Valiolone; 2-epi-5-epi-Valiolone 7-phosphate; 5-epi-Valiolone 7-phosphate; 5-epi-Valiolone; 2-Keto-5-epi-valiolone; Valienone; Valienone 7-phosphate; Salbostatin; Cetoniacytone A; Validoxylamine A; alpha-D-Sedoheptulopyranose 7-phosphate; Acarbose 7IV-phosphate; 5-epi-Valiolol 7-phosphate; 1-epi-Valienol 7-phosphate; 1,7-Diphospho-1-epi-valienol; NDP-1-epi-valienol 7-phosphate; dTDP-acarviose-7-phosphate; 1-epi-Valienol 1-phosphate; NDP-1-epi-valienol; Salbostatin 6'-phosphate; Validamine 7-phosphate; Validone 7-phosphate; Validoxylamine A 7'-phosphate; 2-Amino-5-epi-valiolone; 2-Aminovalienone; Cetoniacytone B; Validamycin B; Valienol 1-phosphate; GDP-valienol; Valienol 7-phosphate

This pathway is Acarbose and validamycin biosynthesis - Streptomyces cinnabarinus.
KEGG pathway scir00525
Class: Metabolism > Biosynthesis of other secondary metabolites

[Related pathways]
Pentose phosphate pathway; Amino sugar and nucleotide sugar metabolism
